Asparagine biosynthesis in Thioflavicoccus mobilis 8321

Genome GCF_000327045.1 (Gammaproteobacteria); 1 of 2 orthologous groups present.

- AsnB, Asparagine synthetase B (glutamine-hydrolyzing) (COG0367; EC 6.3.5.4): THIMO_RS04720 (WP_015279959.1, 652 aa), THIMO_RS04760 (WP_051021867.1, 436 aa), THIMO_RS08600 (WP_015280712.1, 591 aa), THIMO_RS15875 (WP_015282134.1, 593 aa), THIMO_RS17035 (WP_015282370.1, 617 aa)
  L-aspartate + L-glutamine + ATP + H2O = L-asparagine + L-glutamate + AMP + diphosphate + H(+)
Not found in this genome: AsnA (COG2502)
